FMN biosynthesis in Pseudomonas syringae pv. tomato str. DC3000

Class: Cofactor biosynthesis. Proteins placed by automatic annotation (unreviewed entries).

Sub-pathway: FMN from riboflavin (ATP route)
Step 1 of 1: riboflavin kinase (EC 2.7.1.26); FAD synthase (EC 2.7.7.2). Genes: ribF (PSPTO_0805, Q889E5)
  riboflavin + ATP = FMN + ADP + H(+) [RHEA:14357]
  FMN + ATP + H(+) = FAD + diphosphate [RHEA:17237]
